IMP biosynthesis via de novo pathway in Saprolegnia diclina VS20

Class: Purine metabolism. Proteins placed by automatic annotation (unreviewed entries).

Sub-pathway: 5-amino-1-(5-phospho-D-ribosyl)imidazole from N(2)-formyl-N(1)-(5-phospho-D-ribosyl)glycinamide
Step 1 of 2: phosphoribosylformylglycinamidine synthase (EC 6.3.5.3). Genes: SDRG_10833 (T0RH76)
  N(2)-formyl-N(1)-(5-phospho-beta-D-ribosyl)glycinamide + L-glutamine + ATP + H2O = 2-formamido-N(1)-(5-O-phospho-beta-D-ribosyl)acetamidine + L-glutamate + ADP + phosphate + H(+) [RHEA:17129]

Sub-pathway: 5-amino-1-(5-phospho-D-ribosyl)imidazole-4-carboxylate from 5-amino-1-(5-phospho-D-ribosyl)imidazole (carboxylase route)
Step 1 of 1: phosphoribosylaminoimidazole carboxylase (EC 4.1.1.21). Genes: SDRG_04463 (T0RZT2)
  5-amino-1-(5-phospho-D-ribosyl)imidazole-4-carboxylate + H(+) = 5-amino-1-(5-phospho-beta-D-ribosyl)imidazole + CO2 [RHEA:10792]

Sub-pathway: 5-amino-1-(5-phospho-D-ribosyl)imidazole-4-carboxamide from 5-amino-1-(5-phospho-D-ribosyl)imidazole-4-carboxylate
Step 2 of 2: adenylosuccinate lyase (EC 4.3.2.2). Genes: SDRG_01419 (T0SF08)
  (2S)-2-[5-amino-1-(5-phospho-beta-D-ribosyl)imidazole-4-carboxamido]succinate = 5-amino-1-(5-phospho-beta-D-ribosyl)imidazole-4-carboxamide + fumarate [RHEA:23920]
  N(6)-(1,2-dicarboxyethyl)-AMP = fumarate + AMP [RHEA:16853]

Sub-pathway: N(1)-(5-phospho-D-ribosyl)glycinamide from 5-phospho-alpha-D-ribose 1-diphosphate
Step 1 of 2: amidophosphoribosyltransferase (EC 2.4.2.14). Genes: SDRG_09423 (T0RRW3)
  5-phospho-beta-D-ribosylamine + L-glutamate + diphosphate = 5-phospho-alpha-D-ribose 1-diphosphate + L-glutamine + H2O [RHEA:14905]

Not placed at a step:
Other members. Genes: SDRG_10693 (T0Q120), SDRG_10364 (T0QEZ5), SDRG_07862 (T0QL62), SDRG_06722 (T0QQ67), SDRG_08592 (T0RU34)
